Calocera cornea (Calco1)

Carbohydrate-active enzymes of this genome, by CAZy family (JGI protein ids).
Taxonomy ID: 29889
Lineage: cellular organisms; Eukaryota; Opisthokonta; Fungi; Dikarya; Basidiomycota; Agaricomycotina; Dacrymycetes; Dacrymycetales; Dacrymycetaceae; Calocera
PMID: 26659563
Glycoside Hydrolases (GH) in 173 proteins; GlycosylTransferases (GT) in 110 proteins; Polysaccharide Lyases (PL) in 5 proteins; Carbohydrate Esterases (CE) in 15 proteins; Auxiliary Activitys (AA) in 29 proteins; Carbohydrate-Binding Modules (CBM) in 18 proteins

GH1 (1): 479087
GH2 (1): 426304
GH3 (11): 501655; 431788; 551043; 458655; 490869; 452895; 512799; 429345; 488052; 93169; 484742
GH5 (22): 230332; 481312; 496162; 479577; 481842; 496252; 515326; 525542; 467890; 469043; 452873; 431058; 409909; 497844; 497841; 488809; 539250; 434629; 183086; 430537; 487546; 498186
GH9 (1): 443954
GH10 (2): 483753; 483038
GH11 (2): 487053; 87040
GH12 (1): 179720
GH13 (7): 472096; 489784; 472599; 492356; 499363; 479981; 508259
GH13+GH133 (1): 449573
GH13+GT5 (1): 450780
GH15 (1): 494028
GH15+CBM20 (1): 478750
GH16 (11): 502994; 430852; 508556; 523771; 432720; 506938; 499902; 482856; 475007; 500651; 111761
GH17 (2): 501702; 440876
GH18 (6): 98560; 504236; 98452; 549820; 422502; 425498
GH18+CBM5 (1): 485552
GH18+CBM5+CBM5 (1): 481847
GH20 (3): 451894; 516153; 493751
GH23 (2): 496514; 411733
GH25 (2): 434257; 555365
GH26 (8): 349442; 557755; 552549; 507781; 422848; 481237; 79521; 175120
GH27 (2): 523789; 502986
GH28 (7): 461479; 516968; 522833; 524562; 496016; 451797; 487061
GH29 (2): 471944; 498295
GH30 (6): 434517; 558858; 480564; 475277; 552123; 521662
GH31 (8): 516505; 492372; 431952; 467794; 464574; 522960; 434369; 483006
GH32 (1): 499044
GH35 (1): 503076
GH36 (1): 496338
GH37 (2): 409383; 443126
GH38 (1): 502593
GH43 (1): 517659
GH43+CBM35 (1): 492153
GH43+CBM91 (2): 511886; 212543
GH45 (2): 44442; 504784
GH47 (4): 520420; 468658; 467938; 516906
GH51 (2): 516430; 496505
GH53 (1): 524072
GH55 (1): 469793
GH63 (1): 494177
GH71 (5): 436903; 431470; 475161; 428189; 555890
GH72+CBM43 (1): 551642
GH79 (6): 512548; 502353; 483272; 475989; 493518; 17982
GH85 (3): 481857; 494142; 215692
GH88 (1): 491038
GH92 (2): 486910; 427366
GH106 (1): 453443
GH115 (2): 45120; 428259
GH125 (1): 523423
GH127 (1): 433354
GH128 (2): 490223; 511277
GH152 (2): 468416; 508343
GH154 (1): 523939
GHnc (7): 466457; 313104; 480056; 480057; 432276; 522895; 511671
GT1 (34): 323236; 497680; 436105; 78191; 483801; 521454; 443955; 438222; 311192; 431648; 484140; 323237; 311288; 518013; 309232; 470814; 500013; 311361; 322898; 323677; 484135; 518004; 422805; 497164; 420289; 311270; 509617; 484156; 454601; 518257; 497661; 311187; 435432; 497163
GT2 (11): 431063; 417571; 452568; 328760; 433769; 469300; 521149; 513744; 440783; 479158; 519632
GT3 (1): 487502
GT4 (5): 444579; 489034; 469976; 525879; 298234
GT8 (3): 512023; 408663; 10920
GT15 (3): 484935; 437470; 431642
GT17 (1): 458850
GT20 (3): 433104; 428554; 502542
GT21 (1): 499623
GT22 (3): 462471; 508672; 523903
GT24 (1): 458410
GT31 (6): 493717; 490511; 507582; 481621; 481623; 195875
GT32 (3): 410147; 480079; 505292
GT33 (1): 482276
GT35 (1): 495227
GT39 (3): 517975; 440221; 496914
GT47 (4): 504817; 240314; 520886; 516799
GT48 (1): 520507
GT49 (1): 524813
GT50 (1): 443450
GT57 (2): 531628; 489450
GT58 (1): 550527
GT59 (1): 523702
GT66 (1): 431576
GT69 (1): 485136
GT71 (2): 423997; 1553
GT76 (1): 519038
GT90 (9): 308236; 442806; 498354; 436950; 509981; 484620; 444093; 434161; 498368
GT139 (2): 499318; 502915
GTnc (2): 421035; 434182
PL14 (3): 505823; 438767; 504155
PL35 (2): 479479; 455529
CE4 (7): 485384; 442335; 432989; 507099; 215085; 36100; 486551
CE8 (2): 468844; 553973
CE15 (1): 48178
CE16 (4): 515941; 515940; 491121; 554121
CEnc (1): 503115
AA1 (5): 525540; 489763; 406395; 487535; 494124
AA2 (1): 522549
AA3 (15): 481849; 480591; 544710; 442756; 363680; 491326; 514618; 492273; 481848; 484368; 520959; 521644; 363484; 464275; 448487
AA4 (1): 296143
AA5 (3): 506300; 491390; 453524
AA6 (1): 522438
AA7 (1): 441426
AA14 (2): 482994; 495905
CBM1+GH5 (1): 550912
CBM13 (2): 521463; 492820
CBM18+GH16 (1): 427828
CBM21 (2): 519127; 430548
CBM48 (2): 33123; 419138
CBM48+GH13 (1): 516567
CBM50 (1): 305329
CBM50+CBM50 (1): 414831